# Glycerolipid metabolism - Pseudomonas siliginis
KEGG pathway psii00561
Organism: Pseudomonas siliginis (Prokaryotes > Bacteria > other Gammaproteobacteria > Pseudomonas)
The steps and any description are KEGG's general ones. This genome's genes are matched to them by orthology.
Only part of this genome's gene assignments is listed here.
Class: Metabolism > Lipid metabolism

[Reactions]
  sn-Glycerol 3-phosphate => 1-Acyl-sn-glycerol 3-phosphate. sn-Glycerol 3-phosphate + Acyl-CoA <=> 1-Acyl-sn-glycerol 3-phosphate + CoA (R00851, EC 2.3.1.15). Catalysed by glycerol-3-phosphate O-acyltransferase: plsB (NF676_05930).
  Glycerol => sn-Glycerol 3-phosphate. ATP + Glycerol <=> ADP + sn-Glycerol 3-phosphate (R00847, EC 2.7.1.30). Catalysed by glycerol kinase: glpK (NF676_21525).
  Acyl phosphate + sn-Glycerol 3-phosphate => 1-Acyl-sn-glycerol 3-phosphate. Acyl phosphate + sn-Glycerol 3-phosphate <=> 1-Acyl-sn-glycerol 3-phosphate + Orthophosphate (R12241, EC 2.3.1.275). Catalysed by acyl phosphate:glycerol-3-phosphate acyltransferase: plsY (NF676_24660).
  D-Glycerate => 2-Phospho-D-glycerate. D-Glycerate + ATP <=> 2-Phospho-D-glycerate + ADP (R08572, EC 2.7.1.165). Catalysed by glycerate 2-kinase: NF676_14870.
  Glycerol <=> D-Glyceraldehyde. Glycerol + NADP+ <=> D-Glyceraldehyde + NADPH + H+ (R01041, EC 1.1.1.2). Catalysed by alcohol dehydrogenase (NADP+): NF676_19575.
  Acyl-[acyl-carrier protein] => Acyl phosphate. Acyl-[acyl-carrier protein] + Orthophosphate <=> Acyl phosphate + Acyl-carrier protein (R12240, EC 2.3.1.274). Catalysed by phosphate acyltransferase: plsX (NF676_19765).
